Prephenate biosynthesis in Plenodomus lingam JN3

Class: Metabolic intermediate biosynthesis. Proteins placed by automatic annotation (unreviewed entries).

Sub-pathway: prephenate from chorismate
Step 1 of 1: chorismate mutase (EC 5.4.99.5). Genes: LEMA_P033410.1 (E4ZR02)
  chorismate = prephenate [RHEA:13897]
